DNA strand Elongation

Organism: Oryza brachyantha
Source: Plant Reactome R-OBR-9675823; GO: DNA strand elongation involved in DNA replication (GO:0006271)

Inferred computationally, by protein orthology, from the curated rice pathway; names of forms and residue numbers follow that pathway's proteins.

Part of: Synthesis of DNA
Contains the pathways:
- Lagging strand synthesis
- Leading strand synthesis

Participating genes (sub-pathways included) (16): LOC102700490, LOC102702420, LOC102703206, LOC102703468, LOC102704757, LOC102706724, LOC102710877, LOC102712469, LOC102713695, LOC102715317, LOC102716586, LOC102719332, LOC102721171, LOC102722999, OB02G41220, OB12G14490